Trichothermofontia sichuanensis B231
====================================

Carbohydrate-active enzymes of this genome, by CAZy family (locus or protein name [GenBank protein]).
Taxonomy ID: 2016064
Lineage: cellular organisms; Bacteria; Bacillati; Cyanobacteriota/Melainabacteria group; Cyanobacteriota; Cyanophyceae; Leptolyngbyales; Trichocoleusaceae; Trichothermofontia; Trichothermofontia sichuanensis
Glycoside Hydrolases (GH) in 24 proteins; GlycosylTransferases (GT) in 90 proteins; Carbohydrate Esterases (CE) in 4 proteins; Carbohydrate-Binding Modules (CBM) in 11 proteins

GH3 (1): OOK60_07575 [UZQ55912.1]
GH13 (4): OOK60_09590 (TreY) [UZQ52789.1]; OOK60_12805 (TreS) [UZQ53379.1]; OOK60_11490 [UZQ53138.1]; OOK60_17095 [UZQ54176.1]
GH13+CBM20 (1): OOK60_09650 [UZQ52800.1]
GH19 (1): OOK60_16015 [UZQ53978.1]
GH23 (1): OOK60_03735 [UZQ55198.1]
GH38 (1): OOK60_00670 [UZQ54624.1]
GH57 (1): OOK60_13700 [UZQ53545.1]
GH77 (2): OOK60_12810 (MalQ) [UZQ56356.1]; OOK60_11390 (MalQ) [UZQ53121.1]
GH102 (1): OOK60_17490 [UZQ54251.1]
GH116 (1): OOK60_00565 [UZQ54603.1]
GH133 (1): OOK60_05720 [UZQ55569.1]
GH176 (1): OOK60_04260 [UZQ55296.1]
GHnc (2): OOK60_02855 [UZQ56264.1]; OOK60_11705 [UZQ53177.1]
GT1 (2): OOK60_08610 (fragment) [UZQ56100.1]; OOK60_08615 (fragment) [UZQ56101.1]
GT2 (28): OOK60_14895 [UZQ53770.1]; OOK60_08740 [UZQ56123.1]; OOK60_03885 [UZQ55226.1]; OOK60_17810 [UZQ54309.1]; OOK60_03890 [UZQ55227.1]; OOK60_13450 [UZQ53501.1]; OOK60_00705 [UZQ54631.1]; OOK60_05900 [UZQ56291.1]; OOK60_04765 [UZQ55391.1]; OOK60_06565 [UZQ55728.1]; OOK60_00700 [UZQ54630.1]; OOK60_04300 [UZQ55304.1]; OOK60_00715 (fragment) [UZQ54633.1]; OOK60_05550 [UZQ55539.1]; OOK60_00415 [UZQ54576.1]; OOK60_05345 [UZQ55500.1]; OOK60_04395 [UZQ55321.1]; OOK60_00725 [UZQ56251.1]; OOK60_03925 [UZQ55234.1]; OOK60_00720 [UZQ54634.1]; OOK60_03880 [UZQ55225.1]; OOK60_06555 [UZQ55726.1]; OOK60_03080 [UZQ55074.1]; OOK60_12800 [UZQ53378.1]; OOK60_09270 [UZQ56216.1]; OOK60_05475 [UZQ55525.1]; OOK60_00285 [UZQ54553.1]; OOK60_06560 [UZQ55727.1]
GT2+GT2+GT4 (1): OOK60_09550 [UZQ52782.1]
GT2+GT4 (2): OOK60_11780 [UZQ53190.1]; OOK60_09545 [UZQ52781.1]
GT4 (26): OOK60_06350 [UZQ55686.1]; OOK60_05195 [UZQ55471.1]; OOK60_04335 [UZQ55309.1]; OOK60_15165 [UZQ53817.1]; OOK60_04350 [UZQ55312.1]; OOK60_08880 [UZQ56148.1]; OOK60_04380 (fragment) [UZQ55318.1]; OOK60_11675 [UZQ53172.1]; OOK60_17215 [UZQ54200.1]; OOK60_17930 [UZQ54330.1]; OOK60_04355 [UZQ55313.1]; OOK60_01575 [UZQ54799.1]; OOK60_04710 [UZQ55380.1]; OOK60_12260 [UZQ53277.1]; OOK60_03875 [UZQ55224.1]; OOK60_03900 [UZQ55229.1]; OOK60_04250 [UZQ55294.1]; OOK60_04360 [UZQ55314.1]; OOK60_01640 [UZQ54811.1]; OOK60_18070 [UZQ54357.1]; OOK60_07965 [UZQ55984.1]; OOK60_04390 [UZQ55320.1]; OOK60_18105 [UZQ54362.1]; OOK60_18100 [UZQ54361.1]; OOK60_04375 [UZQ55317.1]; OOK60_11080 [UZQ53062.1]
GT5 (1): OOK60_18195 (GlgA) [UZQ54376.1]
GT9 (1): OOK60_17120 [UZQ54181.1]
GT19 (1): OOK60_01800 (LpxB) [UZQ54843.1]
GT25 (1): OOK60_06645 [UZQ55744.1]
GT26 (3): OOK60_01070 [UZQ54703.1]; OOK60_18700 [UZQ54468.1]; OOK60_05245 [UZQ55480.1]
GT28 (1): OOK60_04875 (MurG) [UZQ55411.1]
GT35 (3): OOK60_15915 [UZQ53958.1]; OOK60_07550 (GlgP) [UZQ55907.1]; OOK60_02305 [UZQ54934.1]
GT39 (1): OOK60_07410 [UZQ55883.1]
GT41 (5): OOK60_13285 [UZQ53468.1]; OOK60_13280 [UZQ53467.1]; OOK60_05630 (fragment) [UZQ55553.1]; OOK60_02800 [UZQ55026.1]; OOK60_14225 [UZQ53645.1]
GT41+GT41 (1): OOK60_13555 [UZQ53518.1]
GT51 (4): OOK60_15610 [UZQ53897.1]; OOK60_07835 [UZQ55958.1]; OOK60_06420 (PbpC) [UZQ55699.1]; OOK60_13215 [UZQ53456.1]
GT119 (2): OOK60_05205 (RodA) [UZQ55472.1]; OOK60_16615 [UZQ54089.1]
GT121 (1): OOK60_02710 [UZQ55009.1]
GTnc (3): OOK60_13290 [UZQ53469.1]; OOK60_05295 [UZQ55490.1]; OOK60_00685 [UZQ54627.1]
CE4 (2): OOK60_09930 (PuuE) [UZQ52853.1]; OOK60_06595 [UZQ55734.1]
CE9 (1): OOK60_07630 (NagA) [UZQ55923.1]
CE11 (1): OOK60_08760 (LpxC) [UZQ56126.1]
CBM20 (1): OOK60_05240 [UZQ55479.1]
CBM48+GH13 (5): OOK60_09595 (TreZ) [UZQ52790.1]; OOK60_10095 (GlgX) [UZQ52882.1]; OOK60_10245 (GlgB) [UZQ52909.1]; OOK60_12795 (GlgX) [UZQ53377.1]; OOK60_06425 (GlgX) [UZQ55700.1]
CBM50 (1): OOK60_04555 [UZQ55350.1]
CBM50+CBM50+CBM50 (2): OOK60_17595 [UZQ54269.1]; OOK60_13460 [UZQ53503.1]
CBMnc+GH13 (1): OOK60_00915 (GlgB) [UZQ54672.1]